D-glycero-D-manno-heptose 7-phosphate biosynthesis in Hydrocarboniphaga daqingensis

Class: Carbohydrate biosynthesis. Proteins placed by automatic annotation (unreviewed entries).

Sub-pathway: D-glycero-alpha-D-manno-heptose 7-phosphate and D-glycero-beta-D-manno-heptose 7-phosphate from sedoheptulose 7-phosphate
Step 1 of 1: D-sedoheptulose-7-phosphate isomerase (EC 5.3.1.28). Genes: gmhA (SAMN04488068_2050, A0A1M5P6P0)
  2 D-sedoheptulose 7-phosphate = D-glycero-alpha-D-manno-heptose 7-phosphate + D-glycero-beta-D-manno-heptose 7-phosphate [RHEA:27489]
